Propanoate metabolism - Sutcliffiella horikoshii
KEGG pathway bhk00640
Organism: Sutcliffiella horikoshii (Prokaryotes > Bacteria > Bacilli > Sutcliffiella)
Genes are placed on KEGG's reference pathway by orthology. The organism may not use every step.
Class: Metabolism > Carbohydrate metabolism

## Propanoyl-CoA metabolism, propanoyl-CoA => succinyl-CoA (module M00741, partly present)
1) Propanoyl-CoA => (S)-Methylmalonyl-CoA. ATP + Propanoyl-CoA + HCO3- <=> ADP + Orthophosphate + (S)-Methylmalonyl-CoA (R01859, EC 6.4.1.3). Catalysed by propionyl-CoA carboxylase beta subunit: B4U37_13890.
2) (S)-Methylmalonyl-CoA <=> (R)-Methylmalonyl-CoA. (R)-Methylmalonyl-CoA <=> (S)-Methylmalonyl-CoA (R02765, EC 5.1.99.1). Catalysed by methylmalonyl-CoA/ethylmalonyl-CoA epimerase: B4U37_13895.
3) (R)-Methylmalonyl-CoA <=> Succinyl-CoA (R00833, EC 5.4.99.2). Catalysed by methylmalonyl-CoA mutase: B4U37_14050, B4U37_14055.

## Further reactions
Propanoyl-CoA <=> Propenoyl-CoA. Electron-transferring flavoprotein + Propanoyl-CoA <=> Reduced electron-transferring flavoprotein + Propenoyl-CoA (R04432, EC 1.3.8.1). Catalysed by butyryl-CoA dehydrogenase: B4U37_20560.
Propenoyl-CoA <=> 3-Hydroxypropionyl-CoA. 3-Hydroxypropionyl-CoA <=> Propenoyl-CoA + H2O (R03045, EC 4.2.1.17). Catalysed by enoyl-CoA hydratase: B4U37_11785.
3-Oxopropanoate => Acetyl-CoA. 3-Oxopropanoate + CoA + NAD+ <=> Acetyl-CoA + CO2 + NADH + H+ (R00705, EC 1.2.1.18, 1.2.1.27). Catalysed by malonate-semialdehyde dehydrogenase (acetylating) / methylmalonate-semialdehyde dehydrogenase: B4U37_15640.
3-Oxopropanoate => Acetyl-CoA. 3-Oxopropanoate + CoA + NADP+ <=> Acetyl-CoA + CO2 + NADPH + H+ (R00706, EC 1.2.1.18). Catalysed by malonate-semialdehyde dehydrogenase (acetylating) / methylmalonate-semialdehyde dehydrogenase: B4U37_15640.
Oxaloacetate + Propanoyl-CoA <=> 2-Methylcitrate. 2-Methylcitrate + CoA <=> Propanoyl-CoA + Oxaloacetate + H2O (R00931, EC 2.3.3.5). Catalysed by 2-methylcitrate synthase: B4U37_16615.
Propanoyl-CoA <=> Propionyladenylate. Propionyladenylate + CoA <=> AMP + Propanoyl-CoA (R00926, EC 6.2.1.1). Catalysed by acetyl-CoA synthetase: B4U37_16890, B4U37_16985.
Propionyladenylate <=> Propanoate. ATP + Propanoate <=> Diphosphate + Propionyladenylate (R01354, EC 6.2.1.1). Catalysed by acetyl-CoA synthetase: B4U37_16890, B4U37_16985.
Propanoyl phosphate <=> Propanoyl-CoA. Propanoyl-CoA + Orthophosphate <=> Propanoyl phosphate + CoA (R00921, EC 2.3.1.8). Catalysed by phosphate acetyltransferase: B4U37_20665; putative phosphotransacetylase: B4U37_21100.
Thiamin diphosphate + 2-Oxobutanoate => 2-(alpha-Hydroxypropyl)thiamine diphosphate. 2-Oxobutanoate + Thiamin diphosphate <=> 2-(alpha-Hydroxypropyl)thiamine diphosphate + CO2 (R10996, EC 1.2.4.4). Catalysed by 2-oxoisovalerate dehydrogenase E1 component subunit alpha: B4U37_11720, B4U37_14080; 2-oxoisovalerate dehydrogenase E1 component subunit beta: B4U37_11715, B4U37_14075.
2-(alpha-Hydroxypropyl)thiamine diphosphate + Enzyme N6-(lipoyl)lysine <=> Enzyme N6-(S-propyldihydrolipoyl)lysine + Thiamin diphosphate (R10997, EC 1.2.4.4). Catalysed by 2-oxoisovalerate dehydrogenase E1 component subunit alpha: B4U37_11720, B4U37_14080; 2-oxoisovalerate dehydrogenase E1 component subunit beta: B4U37_11715, B4U37_14075.
Enzyme N6-(S-propyldihydrolipoyl)lysine => Enzyme N6-(dihydrolipoyl)lysine + Propanoyl-CoA. Propanoyl-CoA + Enzyme N6-(dihydrolipoyl)lysine <=> CoA + Enzyme N6-(S-propyldihydrolipoyl)lysine (R10998, EC 2.3.1.168). Catalysed by 2-oxoisovalerate dehydrogenase E2 component (dihydrolipoyl transacylase): B4U37_14070, B4U37_11710.
Enzyme N6-(dihydrolipoyl)lysine => Enzyme N6-(lipoyl)lysine. Enzyme N6-(dihydrolipoyl)lysine + NAD+ <=> Enzyme N6-(lipoyl)lysine + NADH + H+ (R07618, EC 1.8.1.4). Catalysed by dihydrolipoyl dehydrogenase: B4U37_14085, B4U37_09080, B4U37_11705.
Propanoate <=> Propanoyl phosphate. ATP + Propanoate <=> ADP + Propanoyl phosphate (R01353, EC 2.7.2.1). Catalysed by acetate kinase: B4U37_16845.
Acetyl-CoA => Malonyl-CoA. ATP + Acetyl-CoA + HCO3- <=> ADP + Orthophosphate + Malonyl-CoA (R00742, EC 6.4.1.2). Catalysed by acetyl-CoA carboxylase, biotin carboxylase subunit: B4U37_09410, B4U37_14185; acetyl-CoA carboxylase carboxyl transferase subunit alpha: B4U37_16750; acetyl-CoA carboxylase carboxyl transferase subunit beta: B4U37_16755; acetyl-CoA carboxylase biotin carboxyl carrier protein: B4U37_09415, B4U37_14190.
(S)-Methylmalonate semialdehyde => Propanoyl-CoA. (S)-Methylmalonate semialdehyde + CoA + NAD+ <=> Propanoyl-CoA + CO2 + NADH + H+ (R00935, EC 1.2.1.27). Catalysed by malonate-semialdehyde dehydrogenase (acetylating) / methylmalonate-semialdehyde dehydrogenase: B4U37_15640.
Succinate <=> Succinyl-CoA. ATP + Succinate + CoA <=> ADP + Orthophosphate + Succinyl-CoA (R00405, EC 6.2.1.5). Catalysed by succinyl-CoA synthetase alpha subunit: B4U37_09895; succinyl-CoA synthetase beta subunit: B4U37_09890.
2-Hydroxybutanoic acid <=> 2-Oxobutanoate. 2-Hydroxybutanoic acid + NAD+ <=> 2-Oxobutanoate + NADH + H+ (R01000, EC 1.1.1.27). Catalysed by L-lactate dehydrogenase: B4U37_14945.
Glycerone phosphate => Methylglyoxal. Glycerone phosphate <=> Methylglyoxal + Orthophosphate (R01016, EC 4.2.3.3). Catalysed by methylglyoxal synthase: B4U37_12675.
(S)-Lactaldehyde <=> Methylglyoxal. (S)-Lactaldehyde + NADP+ <=> Methylglyoxal + NADPH + H+ (R02260, EC 1.1.1.283). Catalysed by methylglyoxal/glyoxal reductase: B4U37_05690.
Propanal => Propanoyl-CoA. Propanal + NAD+ + CoA <=> Propanoyl-CoA + NADH + H+ (R09097, EC 1.2.1.87). Catalysed by propionaldehyde dehydrogenase: B4U37_21085.

## Compounds on the reference map, across all species
Acetyl-CoA; Succinate; Thiamin diphosphate; Malonyl-CoA; Succinyl-CoA; beta-Alanine; Propanoyl-CoA; 2-Oxobutanoate; Glycerone phosphate; Propanoate; (S)-Lactate; 3-Oxopropanoate; (S)-Lactaldehyde; Propanal; Acrylic acid; Methylglyoxal; Propane-1,2-diol; (S)-Methylmalonyl-CoA; Propynoate; Lactoyl-CoA; Propenoyl-CoA; 3-Hydroxypropanoate; (R)-Methylmalonyl-CoA; Methylmalonate; 2-Methylcitrate; beta-Alanyl-CoA; Propanoyl phosphate; (Z)-But-2-ene-1,2,3-tricarboxylate; (2S,3R)-3-Hydroxybutane-1,2,3-tricarboxylate; Hydroxyacetone; 3-Hydroxypropionyl-CoA; Propane-1-ol; Propionyladenylate; 2-Hydroxybutanoic acid; 3-Oxopropionyl-CoA; (S)-Methylmalonate semialdehyde; Enzyme N6-(lipoyl)lysine; Enzyme N6-(dihydrolipoyl)lysine; 2-(alpha-Hydroxypropyl)thiamine diphosphate; Enzyme N6-(S-propyldihydrolipoyl)lysine; 2-Methyl-trans-aconitate

## Related pathways
Glycolysis / Gluconeogenesis; Citrate cycle (TCA cycle); Glycine, serine and threonine metabolism; Cysteine and methionine metabolism; Valine, leucine and isoleucine degradation; beta-Alanine metabolism; Pyruvate metabolism; C5-Branched dibasic acid metabolism; Pantothenate and CoA biosynthesis
